A KEGG organism pathway
Organism: Gemella sanguinis (Prokaryotes > Bacteria > Bacilli > Gemella)
Derived from the reference map by orthology, which does not show that the pathway is active here.
Only part of this genome's gene assignments is listed here.

## Reactions
- 2-Phenylacetamide => Phenylacetic acid. 2-Phenylacetamide + H2O <=> Phenylacetic acid + Ammonia (R02540, EC 3.5.1.4). Catalysed by amidase: FOC50_05970.

The pathway described above: Phenylalanine metabolism - Gemella sanguinis
KEGG pathway gsa00360
Class: Metabolism > Amino acid metabolism
